Selenocysteinyl-tRNA(Sec) biosynthesis in Calcarius ornatus

Class: Aminoacyl-tRNA biosynthesis. Proteins placed by automatic annotation (unreviewed entries).

Sub-pathway: selenocysteinyl-tRNA(Sec) from L-seryl-tRNA(Sec) (archaeal/eukaryal route)
Step 2 of 2: O-phospho-L-seryl-tRNA(Sec):L-selenocysteinyl-tRNA synthase (EC 2.9.1.2). Genes: Sepsecs (CALORN_R12600, A0A851ZHU9)
  O-phospho-L-seryl-tRNA(Sec) + selenophosphate + H2O = L-selenocysteinyl-tRNA(Sec) + 2 phosphate [RHEA:25041]
